EMBL GEMs Cellulophaga tyrosinoxydans DSM 21164: NAD Metabolism
Organism: Cellulophaga tyrosinoxydans DSM 21164
6 reactions and 6 genes.
The model file names no subsystems; reactions are grouped by the subsystem or pathway that their identifiers have in BiGG, VMH, KEGG or MetaCyc, so a group may be only a fragment of its pathway.

1. Nicotinate-mononucleotide adenylyltransferase, EC 6.3.5.1
   ATP + Deamino-NAD+ + L-Glutamine + H2O → AMP + L-Glutamate + H+ + NAD+ + Diphosphate  (cytosol)
   Genes: WP_084059425.1 or WP_084062759.1

2. Nicotinamide ribonucleotide phosphohydrolase, EC 3.1.3.5
   H2O + NMN → Phosphate + N Ribosylnicotinamide C11H15N2O5  (cytosol)
   Genes: WP_084060596.1 or WP_084062077.1

3. Purine nucleoside phosphorylase, EC 2.4.2.1
   Phosphate + N Ribosylnicotinamide C11H15N2O5 ⇌ H+ + Nicotinamide + Alpha-D-Ribose 1-phosphate  (cytosol)
   Genes: WP_084060578.1 or WP_084061736.1

4. Nucleotide phosphatase, EC 2.4.2.1
   H+ + Nicotinate + Alpha-D-Ribose 1-phosphate → Phosphate + Nicotinate D-ribonucleoside  (cytosol)
   Genes: WP_084060578.1

5. Nicotinate D-ribonucleotide synthase (ATP), EC 2.7.1.173
   ATP + Nicotinate D-ribonucleoside → ADP + H+ + Nicotinate D-ribonucleotide  (cytosol)
   Genes: WP_084062077.1

6. 5'-nucleotidase, EC 3.1.3.5
   H2O + Nicotinate D-ribonucleotide → Phosphate + Nicotinate D-ribonucleoside  (cytosol)
   Genes: WP_084060596.1

Genes: WP_084059425.1, WP_084062759.1, WP_084062077.1, WP_084060596.1, WP_084060578.1, WP_084061736.1